# Lipoic acid metabolism - Staphylococcus simiae
KEGG pathway ssim00785
Organism: Staphylococcus simiae (Prokaryotes > Bacteria > Bacilli > Staphylococcus)
Genes are placed on KEGG's reference pathway by orthology. The organism may not use every step.
Class: Metabolism > Metabolism of cofactors and vitamins

## Pyruvate oxidation, pyruvate => acetyl-CoA (module M00307, complete in this genome)
(1) Pyruvate + Thiamin diphosphate => 2-(alpha-Hydroxyethyl)thiamine diphosphate. Pyruvate + Thiamin diphosphate <=> 2-(alpha-Hydroxyethyl)thiamine diphosphate + CO2 (R00014, EC 1.2.4.1). Catalysed by pyruvate dehydrogenase E1 component subunit alpha: pdhA (SAMEA4384339_1005); pyruvate dehydrogenase E1 component subunit beta: pdhB (SAMEA4384339_1006).
(2) 2-(alpha-Hydroxyethyl)thiamine diphosphate + Enzyme N6-(lipoyl)lysine <=> [Dihydrolipoyllysine-residue acetyltransferase] S-acetyldihydrolipoyllysine + Thiamin diphosphate (R03270, EC 1.2.4.1). Catalysed by pyruvate dehydrogenase E1 component subunit alpha: pdhA; pyruvate dehydrogenase E1 component subunit beta: pdhB.
(3) [Dihydrolipoyllysine-residue acetyltransferase] S-acetyldihydrolipoyllysine => Acetyl-CoA + Enzyme N6-(dihydrolipoyl)lysine. Acetyl-CoA + Enzyme N6-(dihydrolipoyl)lysine <=> CoA + [Dihydrolipoyllysine-residue acetyltransferase] S-acetyldihydrolipoyllysine (R02569, EC 2.3.1.12). Catalysed by pyruvate dehydrogenase E2 component (dihydrolipoyllysine-residue acetyltransferase): pdhC (SAMEA4384339_1007).
- Alternative to steps 1-3: Pyruvate => Acetyl-CoA. Pyruvate + CoA + NAD+ <=> Acetyl-CoA + CO2 + NADH + H+ (R00209, EC 1.2.1.104). Catalysed by pyruvate dehydrogenase E1 component subunit alpha: pdhA; pyruvate dehydrogenase E1 component subunit beta: pdhB; dihydrolipoyl dehydrogenase: pdhD (SAMEA4384339_1008), SAMEA4384339_1410; pyruvate dehydrogenase E2 component (dihydrolipoyllysine-residue acetyltransferase): pdhC.
(4) Enzyme N6-(dihydrolipoyl)lysine <=> Enzyme N6-(lipoyl)lysine. Enzyme N6-(dihydrolipoyl)lysine + NAD+ <=> Enzyme N6-(lipoyl)lysine + NADH + H+ (R07618, EC 1.8.1.4). Catalysed by dihydrolipoyl dehydrogenase: pdhD, SAMEA4384339_1410.

## Glycine cleavage system (module M00621, complete in this genome)
(1) Glycine + Lipoylprotein <=> [Protein]-S8-aminomethyldihydrolipoyllysine + CO2 (R03425, EC 1.4.4.2). Catalysed by glycine cleavage system P protein (glycine dehydrogenase) subunit 1: gcvPA (SAMEA4384339_1427); glycine cleavage system P protein (glycine dehydrogenase) subunit 2: gcvPB (SAMEA4384339_1426).
(2) [Protein]-S8-aminomethyldihydrolipoyllysine + Tetrahydrofolate <=> Dihydrolipoylprotein + 5,10-Methylenetetrahydrofolate + Ammonia (R04125, EC 2.1.2.10). Catalysed by glycine cleavage system T protein (aminomethyltransferase): gcvT (SAMEA4384339_1428).
(3) Dihydrolipoylprotein <=> Lipoylprotein. Dihydrolipoylprotein + NAD+ <=> Lipoylprotein + NADH + H+ (R03815, EC 1.8.1.4). Catalysed by dihydrolipoyl dehydrogenase: pdhD, SAMEA4384339_1410.
(4) From the substrate of step 2: Glycine + Tetrahydrofolate => Ammonia + 5,10-Methylenetetrahydrofolate. Glycine + Tetrahydrofolate + NAD+ <=> 5,10-Methylenetetrahydrofolate + Ammonia + CO2 + NADH + H+ (R01221, EC 1.4.1.27). Catalysed by glycine cleavage system P protein (glycine dehydrogenase) subunit 1: gcvPA; glycine cleavage system P protein (glycine dehydrogenase) subunit 2: gcvPB; dihydrolipoyl dehydrogenase: pdhD, SAMEA4384339_1410; glycine cleavage system T protein (aminomethyltransferase): gcvT; glycine cleavage system H protein: gcvH_2 (SAMEA4384339_0763).

## Lipoic acid biosynthesis, animals and bacteria, octanoyl-ACP => dihydrolipoyl-H => dihydrolipoyl-E2 (module M00883, complete in this genome)
(1) Octanoyl-[acp] => [Glycine cleavage system H]-N6-octanoyl-L-lysine. Octanoyl-[acp] + Glycine cleavage system H <=> [Glycine cleavage system H]-N6-octanoyl-L-lysine + Acyl-carrier protein (R12428, EC 2.3.1.181). Catalysed by lipoyl(octanoyl) transferase: lipM (SAMEA4384339_1424).
(2) [Glycine cleavage system H]-N6-octanoyl-L-lysine => Dihydrolipoylprotein. [Glycine cleavage system H]-N6-octanoyl-L-lysine + [Fe-S] cluster scaffold protein carrying a [4Fe-4S]2+ cluster + 2 S-Adenosyl-L-methionine + 2 Reduced [2Fe-2S] ferredoxin + 8 H+ <=> Dihydrolipoylprotein + [Fe-S] cluster scaffold protein + 2 Hydrogen sulfide + 4 Fe2+ + 2 L-Methionine + 2 5'-Deoxyadenosine + 2 Oxidized [2Fe-2S] ferredoxin (R12424, EC 2.8.1.8). Catalysed by lipoyl synthase: lipA_1 (SAMEA4384339_0783).
(3) Dihydrolipoylprotein => Enzyme N6-(dihydrolipoyl)lysine. Dihydrolipoylprotein + Lipoyl-carrier protein E2 <=> Glycine cleavage system H + Enzyme N6-(dihydrolipoyl)lysine (R12432, EC 2.3.1.204). Catalysed by lipoyl-[GcvH]:protein N-lipoyltransferase: lipL (SAMEA4384339_0537).

## Further reactions
- [Lipoyl-carrier protein E2]-N6-octanoyl-L-lysine => Enzyme N6-(dihydrolipoyl)lysine. [Lipoyl-carrier protein E2]-N6-octanoyl-L-lysine + [Fe-S] cluster scaffold protein carrying a [4Fe-4S]2+ cluster + 2 S-Adenosyl-L-methionine + 2 Reduced [2Fe-2S] ferredoxin + 8 H+ <=> Enzyme N6-(dihydrolipoyl)lysine + [Fe-S] cluster scaffold protein + 2 Hydrogen sulfide + 4 Fe2+ + 2 L-Methionine + 2 5'-Deoxyadenosine + 2 Oxidized [2Fe-2S] ferredoxin (R12423, EC 2.8.1.8). Catalysed by lipoyl synthase: lipA_1.
- Links Enzyme N6-(dihydrolipoyl)lysine + 2-Methylpropanoyl-CoA and [Dihydrolipoyllysine-residue (2-methylpropanoyl)transferase] S-(2-methylpropanoyl)dihydrolipoyllysine. 2-Methylpropanoyl-CoA + Enzyme N6-(dihydrolipoyl)lysine <=> CoA + [Dihydrolipoyllysine-residue (2-methylpropanoyl)transferase] S-(2-methylpropanoyl)dihydrolipoyllysine (R02662, EC 2.3.1.168). Catalysed by 2-oxoisovalerate dehydrogenase E2 component (dihydrolipoyl transacylase): bmfBB (SAMEA4384339_1407).
- Links Enzyme N6-(dihydrolipoyl)lysine + (S)-2-Methylbutanoyl-CoA and [Dihydrolipoyllysine-residue (2-methylpropanoyl)transferase] S-(2-methylbutanoyl)dihydrolipoyllysine. (S)-2-Methylbutanoyl-CoA + Enzyme N6-(dihydrolipoyl)lysine <=> CoA + [Dihydrolipoyllysine-residue (2-methylpropanoyl)transferase] S-(2-methylbutanoyl)dihydrolipoyllysine (R03174, EC 2.3.1.168). Catalysed by 2-oxoisovalerate dehydrogenase E2 component (dihydrolipoyl transacylase): bmfBB.
- Links Enzyme N6-(dihydrolipoyl)lysine + 3-Methylbutanoyl-CoA and [Dihydrolipoyllysine-residue (2-methylpropanoyl)transferase] S-(3-methylbutanoyl)dihydrolipoyllysine. 3-Methylbutanoyl-CoA + Enzyme N6-(dihydrolipoyl)lysine <=> CoA + [Dihydrolipoyllysine-residue (2-methylpropanoyl)transferase] S-(3-methylbutanoyl)dihydrolipoyllysine (R04097, EC 2.3.1.168). Catalysed by 2-oxoisovalerate dehydrogenase E2 component (dihydrolipoyl transacylase): bmfBB.
- 2-Oxoglutarate + Thiamin diphosphate => 3-Carboxy-1-hydroxypropyl-ThPP. 2-Oxoglutarate + Thiamin diphosphate <=> 3-Carboxy-1-hydroxypropyl-ThPP + CO2 (R00621, EC 1.2.4.2). Catalysed by 2-oxoglutarate dehydrogenase E1 component: odhA (SAMEA4384339_1313).
- 3-Carboxy-1-hydroxypropyl-ThPP + Enzyme N6-(lipoyl)lysine <=> [Dihydrolipoyllysine-residue succinyltransferase] S-succinyldihydrolipoyllysine + Thiamin diphosphate (R03316, EC 1.2.4.2). Catalysed by 2-oxoglutarate dehydrogenase E1 component: odhA.
- Links Thiamin diphosphate + 3-Methyl-2-oxobutanoic acid and 2-Methyl-1-hydroxypropyl-ThPP. 3-Methyl-2-oxobutanoic acid + Thiamin diphosphate <=> 2-Methyl-1-hydroxypropyl-ThPP + CO2 (R07599, EC 1.2.4.4). Catalysed by 2-oxoisovalerate dehydrogenase E1 component subunit alpha: bfmBAA (SAMEA4384339_1409); 2-oxoisovalerate dehydrogenase E1 component subunit beta: bfmBAB (SAMEA4384339_1408).
- Links 2-Methyl-1-hydroxypropyl-ThPP + Enzyme N6-(lipoyl)lysine and Thiamin diphosphate + [Dihydrolipoyllysine-residue (2-methylpropanoyl)transferase] S-(2-methylpropanoyl)dihydrolipoyllysine. 2-Methyl-1-hydroxypropyl-ThPP + Enzyme N6-(lipoyl)lysine <=> [Dihydrolipoyllysine-residue (2-methylpropanoyl)transferase] S-(2-methylpropanoyl)dihydrolipoyllysine + Thiamin diphosphate (R07600, EC 1.2.4.4). Catalysed by 2-oxoisovalerate dehydrogenase E1 component subunit alpha: bfmBAA; 2-oxoisovalerate dehydrogenase E1 component subunit beta: bfmBAB.
- Links Thiamin diphosphate + 4-Methyl-2-oxopentanoate and 3-Methyl-1-hydroxybutyl-ThPP. 4-Methyl-2-oxopentanoate + Thiamin diphosphate <=> 3-Methyl-1-hydroxybutyl-ThPP + CO2 (R07601, EC 1.2.4.4). Catalysed by 2-oxoisovalerate dehydrogenase E1 component subunit alpha: bfmBAA; 2-oxoisovalerate dehydrogenase E1 component subunit beta: bfmBAB.
- Links 3-Methyl-1-hydroxybutyl-ThPP + Enzyme N6-(lipoyl)lysine and Thiamin diphosphate + [Dihydrolipoyllysine-residue (2-methylpropanoyl)transferase] S-(3-methylbutanoyl)dihydrolipoyllysine. 3-Methyl-1-hydroxybutyl-ThPP + Enzyme N6-(lipoyl)lysine <=> [Dihydrolipoyllysine-residue (2-methylpropanoyl)transferase] S-(3-methylbutanoyl)dihydrolipoyllysine + Thiamin diphosphate (R07602, EC 1.2.4.4). Catalysed by 2-oxoisovalerate dehydrogenase E1 component subunit alpha: bfmBAA; 2-oxoisovalerate dehydrogenase E1 component subunit beta: bfmBAB.
- Links Thiamin diphosphate + (S)-3-Methyl-2-oxopentanoic acid and 2-Methyl-1-hydroxybutyl-ThPP. (S)-3-Methyl-2-oxopentanoic acid + Thiamin diphosphate <=> 2-Methyl-1-hydroxybutyl-ThPP + CO2 (R07603, EC 1.2.4.4). Catalysed by 2-oxoisovalerate dehydrogenase E1 component subunit alpha: bfmBAA; 2-oxoisovalerate dehydrogenase E1 component subunit beta: bfmBAB.
- Links 2-Methyl-1-hydroxybutyl-ThPP + Enzyme N6-(lipoyl)lysine and Thiamin diphosphate + [Dihydrolipoyllysine-residue (2-methylpropanoyl)transferase] S-(2-methylbutanoyl)dihydrolipoyllysine. 2-Methyl-1-hydroxybutyl-ThPP + Enzyme N6-(lipoyl)lysine <=> [Dihydrolipoyllysine-residue (2-methylpropanoyl)transferase] S-(2-methylbutanoyl)dihydrolipoyllysine + Thiamin diphosphate (R07604, EC 1.2.4.4). Catalysed by 2-oxoisovalerate dehydrogenase E1 component subunit alpha: bfmBAA; 2-oxoisovalerate dehydrogenase E1 component subunit beta: bfmBAB.
- [Dihydrolipoyllysine-residue succinyltransferase] S-glutaryldihydrolipoyllysine => Enzyme N6-(dihydrolipoyl)lysine + Glutaryl-CoA. Glutaryl-CoA + Enzyme N6-(dihydrolipoyl)lysine <=> CoA + [Dihydrolipoyllysine-residue succinyltransferase] S-glutaryldihydrolipoyllysine (R02571, EC 2.3.1.61). Catalysed by 2-oxoglutarate dehydrogenase E2 component (dihydrolipoamide succinyltransferase): odhB (SAMEA4384339_1312).
- [Dihydrolipoyllysine-residue succinyltransferase] S-succinyldihydrolipoyllysine => Succinyl-CoA + Enzyme N6-(dihydrolipoyl)lysine. Succinyl-CoA + Enzyme N6-(dihydrolipoyl)lysine <=> CoA + [Dihydrolipoyllysine-residue succinyltransferase] S-succinyldihydrolipoyllysine (R02570, EC 2.3.1.61). Catalysed by 2-oxoglutarate dehydrogenase E2 component (dihydrolipoamide succinyltransferase): odhB.
- (R)-Lipoate => Lipoyl-AMP. ATP + (R)-Lipoate <=> Diphosphate + Lipoyl-AMP (R07770, EC 6.3.1.20). Catalysed by lipoate---protein ligase: lplJ_2 (SAMEA4384339_0878), lplJ_1 (SAMEA4384339_0276).
- Octanoic acid => [Lipoyl-carrier protein E2]-N6-octanoyl-L-lysine. ATP + Octanoic acid + Lipoyl-carrier protein E2 <=> [Lipoyl-carrier protein E2]-N6-octanoyl-L-lysine + AMP + Diphosphate (R12429, EC 6.3.1.20). Catalysed by lipoate---protein ligase: lplJ_2, lplJ_1.
- (R)-Lipoate => Lipoylprotein. ATP + (R)-Lipoate + Glycine cleavage system H <=> Lipoylprotein + AMP + Diphosphate (R12433, EC 6.3.1.20). Catalysed by lipoate---protein ligase: lplJ_2, lplJ_1.
- Dihydrolipoate => Dihydrolipoyl-AMP. ATP + Dihydrolipoate <=> Dihydrolipoyl-AMP + Diphosphate (R12434). Catalysed by lipoate---protein ligase: lplJ_2, lplJ_1.
- (R)-Lipoate => Enzyme N6-(lipoyl)lysine. ATP + (R)-Lipoate + Lipoyl-carrier protein E2 <=> Enzyme N6-(lipoyl)lysine + AMP + Diphosphate (R12449, EC 6.3.1.20). Catalysed by lipoate---protein ligase: lplJ_2, lplJ_1.

## Modules complete in this genome
- Glycine cleavage system (M00621)
- Pyruvate oxidation, pyruvate => acetyl-CoA (M00307)
- Lipoic acid biosynthesis, animals and bacteria, octanoyl-ACP => dihydrolipoyl-H => dihydrolipoyl-E2 (M00883)
